NADH dehydrogenase in Noviherbaspirillum UKPF54

Genome GCF_007874125.1 (Betaproteobacteria); 14 of 15 orthologous groups present.

- NuoB, NADH:ubiquinone oxidoreductase 20 kD subunit (chain B) or related Fe-S oxidoreductase (COG0377; EC 7.1.1.2): FAY22_RS09995 (WP_146330061.1, 158 aa)
- NuoD, NADH:ubiquinone oxidoreductase 49 kD subunit (chain D) (COG0649; EC 7.1.1.2): FAY22_RS09985 (WP_146330059.1, 417 aa)
- NuoK, NADH:ubiquinone oxidoreductase subunit 11 or 4L (chain K) (COG0713; EC 7.1.1.2): FAY22_RS09950 (WP_040040991.1, 102 aa)
- NuoA, NADH:ubiquinone oxidoreductase subunit 3 (chain A) (COG0838; EC 7.1.1.2): FAY22_RS10000 (WP_146330062.1, 119 aa)
- NuoJ, NADH:ubiquinone oxidoreductase subunit 6 (chain J) (COG0839; EC 7.1.1.2): FAY22_RS09955 (WP_146330054.1, 212 aa)
- NuoC, NADH:ubiquinone oxidoreductase 27 kD subunit (chain C) (COG0852; EC 7.1.1.2): FAY22_RS09990 (WP_146330060.1, 198 aa)
- NuoH, NADH:ubiquinone oxidoreductase subunit 1 (chain H) (COG1005; EC 7.1.1.2): FAY22_RS09965 (WP_146330056.1, 355 aa)
- NuoN, NADH:ubiquinone oxidoreductase subunit 2 (chain N) (COG1007; EC 7.1.1.2): FAY22_RS09935 (WP_146330051.1, 492 aa)
- NuoM, NADH:ubiquinone oxidoreductase subunit 4 (chain M) (COG1008; EC 7.1.1.2): FAY22_RS09940 (WP_146330052.1, 496 aa)
- NuoL, Membrane H+-translocase/NADH:ubiquinone oxidoreductase subunit 5 (chain L)/Multisubunit Na+/H+ antiporter, MnhA subunit (COG1009; EC 7.1.1.2): FAY22_RS09945 (WP_146330053.1, 682 aa)
- NuoG, NADH dehydrogenase/NADH:ubiquinone oxidoreductase 75 kD subunit (chain G) (COG1034; EC 7.1.1.2): FAY22_RS09970 (WP_146330057.1, 778 aa)
- NuoI, Formate hydrogenlyase subunit 6/NADH:ubiquinone oxidoreductase 23 kD subunit (chain I) (COG1143; EC 7.1.1.2): FAY22_RS09960 (WP_146330055.1, 162 aa), FAY22_RS14550 (WP_146330873.1, 89 aa)
- NuoF, NADH:ubiquinone oxidoreductase, NADH-binding 51 kD subunit (chain F) (COG1894; EC 7.1.1.2): FAY22_RS09975 (WP_146330058.1, 431 aa)
- NuoE, NADH:ubiquinone oxidoreductase 24 kD subunit (chain E) (COG1905; EC 7.1.1.2): FAY22_RS09980 (WP_168204816.1, 163 aa)
Not found in this genome: NDUFA12 (COG3761)
